Valine, leucine and isoleucine degradation in Nocardioides dokdonensis FR1436
Subsystem of EMBL GEMs Nocardioides dokdonensis FR1436, a genome-scale metabolic model of Nocardioides dokdonensis FR1436. It holds 5 reactions and 2 genes.
The model file names no subsystems; reactions are grouped by the subsystem or pathway that their identifiers have in BiGG, VMH, KEGG or MetaCyc, so a group may be only a fragment of its pathway.

- H2O + 2-Methylprop-2-enoyl-CoA => (S)-3-Hydroxyisobutyryl-CoA in the cytosol. 3-hydroxyacyl-CoA dehydratase (3-hydroxyisobutyryl-CoA) (mitochondria) (EC 4.2.1.17), no gene assigned.
- H2O + Trans-2-Methylbut-2-enoyl-CoA <=> (S)-3-Hydroxy-2-methylbutyryl-CoA in the cytosol. 2 Methylprop 2 enoyl CoA  2 Methylbut 2 enoyl CoA (EC 4.2.1.17), encoded by WP_084527856.1.
- Nicotinamide adenine dinucleotide + (S)-3-Hydroxy-2-methylbutyryl-CoA <=> H+ + Nicotinamide adenine dinucleotide - reduced + 2-Methyl-3-acetoacetyl-CoA in the cytosol. 3 hydroxyacyl CoA dehydrogenase  2 Methylacetoacetyl CoA (EC 1.1.1.35), no gene assigned.
- Coenzyme A + 2-Methyl-3-acetoacetyl-CoA => Acetyl-CoA + Propanoyl-CoA in the cytosol. 2-Methylacetyl-CoA thiolase (EC 2.3.1.9), encoded by WP_068109748.1.
- (S)-3-Methyl-2-oxopentanoate + Coenzyme A + Nicotinamide adenine dinucleotide => CO2 + Nicotinamide adenine dinucleotide - reduced + 2-Methylbutanoyl-CoA in the cytosol. 2-oxoisovalerate dehydrogenase (acylating; 3-methyl-2-oxopentanoate) (EC 1.2.1.25), no gene assigned.

Genes: WP_084527856.1, WP_068109748.1